Malonyl-CoA biosynthesis in Acinetobacter boissieri

Class: Lipid metabolism. Proteins placed by automatic annotation (unreviewed entries).

Sub-pathway: malonyl-CoA from acetyl-CoA
Step 1 of 1: biotin carboxylase (EC 6.3.4.14). Genes: SAMN05421733_103105 (A0A1G6H0B5)
  N(6)-biotinyl-L-lysyl-[protein] + hydrogencarbonate + ATP = N(6)-carboxybiotinyl-L-lysyl-[protein] + ADP + phosphate + H(+) [RHEA:13501]
Step 1 of 1: acetyl-CoA carboxytransferase (EC 2.1.3.15). Genes: accD (SAMN05421733_10113, A0A1G6GFU9), accA (SAMN05421733_104148, A0A1G6H888)
  N(6)-carboxybiotinyl-L-lysyl-[protein] + acetyl-CoA = N(6)-biotinyl-L-lysyl-[protein] + malonyl-CoA [RHEA:54728]
